Organism: Lupinus angustifolius. Proteins placed by automatic annotation (unreviewed entries).

Other members. Genes: TanjilG_16391 (A0A1J7HQV6), TanjilG_17429 (A0A4P1R228), TanjilG_26146 (A0A4P1R2U0)

Pathway: biotin biosynthesis (cofactor biosynthesis) in Lupinus angustifolius.
